# Vesicle trafficking > multi-pathway trafficking regulation > vesicle tethering > GARP/EARP complexes > component VPS53/HIT1

Organism: Chenopodium quinoa
Source: MapMan bin assignment (MapMan store resource 546)

Genes assigned to this bin (2):
- aur62023891-ra
- aur62022296-ra

Identifier: 22.5.2.8.3
Parent bin: Vesicle trafficking > multi-pathway trafficking regulation > vesicle tethering > GARP/EARP complexes
